A KEGG organism pathway
Organism: Drosophila virilis (Eukaryotes > Animals > Insects > Diptera)
Projected from a reference pathway through KEGG orthologs, so not all of it need apply to this organism.

[Genes]
- Polr2B (6630008): DNA-directed RNA polymerase II subunit RPB2 [K03010; EC 2.7.7.6]
- Polr2A (6634742): DNA-directed RNA polymerase II subunit RPB1 [K03006; EC 2.7.7.6]
- Polr2C (6634344): DNA-directed RNA polymerase II subunit RPB3 [K03011]
- Polr2J (6635735): DNA-directed RNA polymerase II subunit RPB11 [K03008]
- Polr2G (6629797): DNA-directed RNA polymerase II subunit RPB7 [K03015]
- Polr2I (6634925): DNA-directed RNA polymerase II subunit RPB9 [K03017]
- Polr3B (6624826): DNA-directed RNA polymerase III subunit RPC2 [K03021; EC 2.7.7.6]
- Polr3A (6634712): DNA-directed RNA polymerase III subunit RPC1 [K03018; EC 2.7.7.6]
- Polr1D (6634258): DNA-directed RNA polymerases I and III subunit RPAC2 [K03020]
- Polr1C (6628792): DNA-directed RNA polymerases I and III subunit RPAC1 [K03027]
- Polr3C (6633124): DNA-directed RNA polymerase III subunit RPC3 [K03023]
- Polr3D (6624238): DNA-directed RNA polymerase III subunit RPC4 [K03026]
- Polr3E (6623186): DNA-directed RNA polymerase III subunit RPC5 [K14721]
- Polr3F (6630914): DNA-directed RNA polymerase III subunit RPC6 [K03025]
- Polr3G (6622905): DNA-directed RNA polymerase III subunit RPC7 [K03024]
- Polr3H (6623478): DNA-directed RNA polymerase III subunit RPC8 [K03022]
- Polr3I (6631981): DNA-directed RNA polymerase III subunit RPC9 [K25304]
- Polr3K (6635840): DNA-directed RNA polymerase III subunit RPC10 [K03019]
- Polr1B (6627594): DNA-directed RNA polymerase I subunit RPA2 [K03002; EC 2.7.7.6]
- Polr1A (6626625): DNA-directed RNA polymerase I subunit RPA1 [K02999; EC 2.7.7.6]
- Polr1H (6630303): DNA-directed RNA polymerase I subunit RPA12 [K03000]
- Polr1F (6627545): DNA-directed RNA polymerase I subunit RPA43 isoform X1 [K03004]
- Polr1E (6632912): uncharacterized protein Polr1E [K03005]
- Polr2E (6635913): DNA-directed RNA polymerases I, II, and III subunit RPABC1 [K03013]
- Polr2F (6632897): DNA-directed RNA polymerases I, II, and III subunit RPABC2 [K03014]
- Polr2H (6624180): DNA-directed RNA polymerases I, II, and III subunit RPABC3 [K03016]
- Polr2K (6626489): DNA-directed RNA polymerases I, II, and III subunit RPABC4 [K03009]
- Polr2L (6630602): DNA-directed RNA polymerases I, II, and III subunit RPABC5 [K03007]

Name of this pathway: RNA polymerase - Drosophila virilis
KEGG pathway dvi03020
Class: Genetic Information Processing > Transcription
